Carnitine biosynthesis in Macaca nemestrina

Class: Amine and polyamine biosynthesis. Proteins placed by automatic annotation (unreviewed entries).

Member: trimethyllysine dioxygenase (EC 1.14.11.8). Genes: ENSMNEG00000029100.1 (A0A2K6BD24)
  N(6),N(6),N(6)-trimethyl-L-lysine + 2-oxoglutarate + O2 = (3S)-3-hydroxy-N(6),N(6),N(6)-trimethyl-L-lysine + succinate + CO2 [RHEA:14181]
Member: gamma-butyrobetaine dioxygenase (EC 1.14.11.1). Genes: ENSMNEG00000033478.1 (A0A2K6C6A1)
  4-(trimethylamino)butanoate + 2-oxoglutarate + O2 = carnitine + succinate + CO2 [RHEA:24028]
